One carbon pool by folate - Shewanella yunxiaonensis
KEGG pathway syk00670
Organism: Shewanella yunxiaonensis (Prokaryotes > Bacteria > other Gammaproteobacteria > Shewanella)
Genes are placed on KEGG's reference pathway by orthology. The organism may not use every step.
Class: Metabolism > Metabolism of cofactors and vitamins

## C1-unit interconversion, prokaryotes (module M00140, complete in this genome)
(1) Tetrahydrofolate <=> 5,10-Methylenetetrahydrofolate. 5,10-Methylenetetrahydrofolate + Glycine + H2O <=> Tetrahydrofolate + L-Serine (R00945, EC 2.1.2.1). Catalysed by glycine hydroxymethyltransferase: KDN34_04670.
(2) 5,10-Methylenetetrahydrofolate <=> 5,10-Methenyltetrahydrofolate. 5,10-Methylenetetrahydrofolate + NADP+ <=> 5,10-Methenyltetrahydrofolate + NADPH (R01220, EC 1.5.1.5). Catalysed by methylenetetrahydrofolate dehydrogenase (NADP+) / methenyltetrahydrofolate cyclohydrolase: folD (KDN34_10610).
(3) 5,10-Methenyltetrahydrofolate <=> 10-Formyltetrahydrofolate. 5,10-Methenyltetrahydrofolate + H2O <=> 10-Formyltetrahydrofolate + H+ (R01655, EC 3.5.4.9). Catalysed by methylenetetrahydrofolate dehydrogenase (NADP+) / methenyltetrahydrofolate cyclohydrolase: folD.
(4) 10-Formyltetrahydrofolate <=> Tetrahydrofolate. Tetrahydrofolate + Formate + ATP <=> ADP + Orthophosphate + 10-Formyltetrahydrofolate (R00943, EC 6.3.4.3). Catalysed by formate--tetrahydrofolate ligase: KDN34_02115.

## Methionine degradation (module M00035, partly present)
(1) L-Methionine => S-Adenosyl-L-methionine. Orthophosphate + Diphosphate + S-Adenosyl-L-methionine <=> ATP + L-Methionine + H2O (R00177, EC 2.5.1.6). Catalysed by S-adenosylmethionine synthetase: metK (KDN34_03455).
(2) S-Adenosyl-L-methionine => S-Adenosyl-L-homocysteine. S-Adenosyl-L-methionine + DNA cytosine <=> S-Adenosyl-L-homocysteine + 5-Methylcytosine in DNA (R04858, EC 2.1.1.37). Catalysed by DNA (cytosine-5)-methyltransferase 1: KDN34_02555, KDN34_02560.
(3) S-Adenosyl-L-homocysteine => L-Homocysteine. S-Adenosyl-L-homocysteine + H2O <=> Adenosine + L-Homocysteine (R00192, EC 3.13.2.1). Catalysed by adenosylhomocysteinase: KDN34_01975.
(4) L-Serine + L-Homocysteine => L-Cystathionine. Reaction R01290. No gene is listed for this step.

## Further reactions
5-Methyltetrahydrofolate <=> Tetrahydrofolate. 5-Methyltetrahydrofolate + L-Homocysteine <=> Tetrahydrofolate + L-Methionine (R00946, EC 2.1.1.13). Catalysed by 5-methyltetrahydrofolate--homocysteine methyltransferase: metH (KDN34_02750).
Tetrahydrofolate <=> 5,10-Methylenetetrahydrofolate. [Protein]-S8-aminomethyldihydrolipoyllysine + Tetrahydrofolate <=> Dihydrolipoylprotein + 5,10-Methylenetetrahydrofolate + Ammonia (R04125, EC 2.1.2.10). Catalysed by glycine cleavage system T protein (aminomethyltransferase): gcvT (KDN34_13390).
5,10-Methylenetetrahydrofolate <=> Dihydrofolate. dUMP + 5,10-Methylenetetrahydrofolate <=> Dihydrofolate + dTMP (R02101, EC 2.1.1.45). Catalysed by thymidylate synthase: thyA (KDN34_11990).
Dihydrofolate <=> Tetrahydrofolate. Tetrahydrofolate + NAD+ <=> Dihydrofolate + NADH + H+ (R00936, EC 1.5.1.3). Catalysed by dihydrofolate reductase: KDN34_03765; dihydromonapterin reductase / dihydrofolate reductase: folM (KDN34_03380).
Dihydrofolate <=> Tetrahydrofolate. Tetrahydrofolate + NADP+ <=> Dihydrofolate + NADPH + H+ (R00939, EC 1.5.1.3). Catalysed by dihydrofolate reductase: KDN34_03765; dihydromonapterin reductase / dihydrofolate reductase: folM.
5,10-Methylenetetrahydrofolate => 5-Methyltetrahydrofolate. 5-Methyltetrahydrofolate + NAD+ <=> 5,10-Methylenetetrahydrofolate + NADH + H+ (R07168, EC 1.5.1.54). Catalysed by methylenetetrahydrofolate reductase (NADH): metF (KDN34_15120).
5,10-Methenyltetrahydrofolate => Folinic acid. Folinic acid <=> 5,10-Methenyltetrahydrofolate + H2O (R02300, EC 2.1.2.10). Catalysed by glycine cleavage system T protein (aminomethyltransferase): gcvT.
Folinic acid => 5,10-Methenyltetrahydrofolate. ATP + Folinic acid + H+ <=> ADP + Orthophosphate + 5,10-Methenyltetrahydrofolate (R02301, EC 6.3.3.2). Catalysed by 5-formyltetrahydrofolate cyclo-ligase: KDN34_13420.
5,10-Methenyltetrahydrofolate => Tetrahydrofolate. 5'-Phosphoribosylglycinamide + 5,10-Methenyltetrahydrofolate + H2O <=> 5'-Phosphoribosyl-N-formylglycinamide + Tetrahydrofolate (R04326, EC 2.1.2.2). Catalysed by phosphoribosylglycinamide formyltransferase 1: purN (KDN34_09905).
10-Formyltetrahydrofolate => Tetrahydrofolate. 10-Formyltetrahydrofolate + H2O <=> Formate + Tetrahydrofolate (R00944, EC 3.5.1.10). Catalysed by formyltetrahydrofolate deformylase: purU (KDN34_11645).
10-Formyltetrahydrofolate <=> Tetrahydrofolate. 10-Formyltetrahydrofolate + 5'-Phosphoribosylglycinamide <=> Tetrahydrofolate + 5'-Phosphoribosyl-N-formylglycinamide (R04325, EC 2.1.2.2). Catalysed by phosphoribosylglycinamide formyltransferase 1: purN.
10-Formyltetrahydrofolate <=> Tetrahydrofolate. 10-Formyltetrahydrofolate + 1-(5'-Phosphoribosyl)-5-amino-4-imidazolecarboxamide <=> Tetrahydrofolate + 1-(5'-Phosphoribosyl)-5-formamido-4-imidazolecarboxamide (R04560, EC 2.1.2.3). Catalysed by phosphoribosylaminoimidazolecarboxamide formyltransferase / IMP cyclohydrolase: purH (KDN34_01450).
Folate => Tetrahydrofolate. Tetrahydrofolate + 2 NAD+ <=> Folate + 2 NADH + 2 H+ (R00937, EC 1.5.1.3). Catalysed by dihydrofolate reductase: KDN34_03765.
Folate => Tetrahydrofolate. Tetrahydrofolate + 2 NADP+ <=> Folate + 2 NADPH + 2 H+ (R00940, EC 1.5.1.3). Catalysed by dihydrofolate reductase: KDN34_03765.
Folate <=> Dihydrofolate. Dihydrofolate + NAD+ <=> Folate + NADH + H+ (R02235, EC 1.5.1.3). Catalysed by dihydrofolate reductase: KDN34_03765.
Folate <=> Dihydrofolate. Dihydrofolate + NADP+ <=> Folate + NADPH + H+ (R02236, EC 1.5.1.3). Catalysed by dihydrofolate reductase: KDN34_03765.

## Other genes on the map
gcvP (KDN34_13380): aminomethyl-transferring glycine dehydrogenase [K00281; EC 1.4.4.2]
lpdA (KDN34_01400): dihydrolipoyl dehydrogenase [K00382; EC 1.8.1.4]
gcvH (KDN34_13385): glycine cleavage system protein GcvH [K02437]

## Modules complete in this genome
Tetrahydrofolate biosynthesis, GTP => THF (M00126)
C1-unit interconversion, prokaryotes (M00140)
Glycine cleavage system (M00621)
